Organism: Zea mays NC358
Source: MaizeGDB_E2P2_NC358 E2P2 pathway table (computationally predicted pathway/genome database)

Reactions in order:
1. protoheme + (2E,6E)-farnesyl diphosphate + H2O => ferroheme o + diphosphate (EC 2.5.1.141)
   enzyme: heme o synthase, encoded by Zm00037ab005770, Zm00037ab405990
2. ferroheme o + H2O + an oxidized electron carrier => ferroheme i + a reduced two electron carrier
   no enzyme is linked to this step in the database
3. ferroheme i + H2O + an oxidized electron carrier => hydroxyferroheme i + a reduced two electron carrier
   no enzyme is linked to this step in the database
4. hydroxyferroheme i => ferroheme a + H2O (spontaneous)

Genes (2): Zm00037ab005770, Zm00037ab405990

This is the pathway heme a biosynthesis

Identifier: PWY-7856
Pathway class: Heme Biosynthesis
Linked pathways: protoheme -> heme b biosynthesis II (oxygen-independent) -> heme b biosynthesis I (aerobic)
Evidence in the reference record: experimental
